Organism: Zea mays
Source: CornCyc table of 20230103 (computationally predicted pathway/genome database)

Steps:
1. uridine + H2O => D-ribofuranose + uracil (EC 3.2.2.3)
   enzyme: uridine nucleosidase, encoded by Zm00001eb039560, Zm00001eb176090, Zm00001eb240690
   follows step 3
2. 5-phospho-α-D-ribose 1-diphosphate + uracil => diphosphate + UMP (EC 2.4.2.9)
   enzyme: uracil phosphoribosyltransferase, encoded by Zm00001eb036480, Zm00001eb102380, Zm00001eb139240, Zm00001eb210120, Zm00001eb229170, Zm00001eb241070, Zm00001eb289550, Zm00001eb412190
3. UMP + H2O => uridine + phosphate (EC 3.1.3.5)
   enzyme: 5'-nucleotidase, encoded by Zm00001eb413500, Zm00001eb361250, Zm00001eb333800, Zm00001eb313430, Zm00001eb302930, Zm00001eb218510, Zm00001eb155170, Zm00001eb059100
   follows step 4
4. uridine + GTP => H+ + UMP + GDP (EC 2.7.1.48)
   no enzyme is linked to this step in the database

Genes (19): Zm00001eb039560, Zm00001eb176090, Zm00001eb240690, Zm00001eb036480, Zm00001eb102380, Zm00001eb139240, Zm00001eb210120, Zm00001eb229170, Zm00001eb241070, Zm00001eb289550, Zm00001eb412190, Zm00001eb413500, Zm00001eb361250, Zm00001eb333800, Zm00001eb313430, Zm00001eb302930, Zm00001eb218510, Zm00001eb155170, Zm00001eb059100

Pathway name: pyrimidine salvage pathway

Identifier: PWYQT-4445
Pathway class: Pyrimidine Nucleotide Biosynthesis
Linked pathways: 5-phospho-α-D-ribose 1-diphosphate -> PRPP biosynthesis; UMP -> UMP biosynthesis I

Summary (from the reference record of this pathway):
General background: Pyrimidine nucleotide are essential compounds required in a plethora of metabolic events that ensure normal growth, development and reproduction of plants [PMID 16669783]. As true for the nucleotides fabricated in the superpathway of purine nucleotides de novo biosynthesis I pyrimidines are produced in a energy consuming biosynthetic pathway (see UMP biosynthesis), hence plants have developed ways to recycle nucleosides and components in metabolic low-cost pathways such as in the pyrimidine salvage pathway (this pathway). It appears that a tight correlation exists in plants which connects pyrimidine de novo biosynthesis and salvage pathway in a coordinately regulated manner [PMID 15820655]. When cells are at rest the demand for nucleotides can be generally satisfied by reusing preformed nucleosides and bases through the corresponding salvage pathways. It has also been reported that in time of high requisition such as germination, pollen tube growth, flowering, and seed set the salvage pathway appears to be the preferred source for nucleotide production during the first few hours which only later on switches over to the de novo biosynthesis of pyrimidine nucleotides [PMID 14977572]. About the pathway: Uridine 5'-monophosphate (UMP) is the end product of the de novo biosynthesis. UMP can be recycled via two compounds involved in pyrimidine metabolism, i.e. the base uracil and the nucleoside uridine. Uracil is the only base that can be directly reused whereas pyrimidine nucleosides such as uridine and cytidine are restored to their corresponding nucleotides UMP and CMP, respectively [PMID 5075284]. The only enzyme that has been functionally characterized in the Arabidopsis pathway is the bi-functional uridine kinase/ uracil phosphoribosyltransferase (AtUK/UPRT1). The uridine kinase activity was found in the N-terminal region of the gene whereas the uracil phosphoribosyltransferase activity was located in the C-terminal region. The molecular function of UK, i.e. catalyzing the formation of uridine 5'-monophosphate (UMP) from uridine and adenine 5'-triphosphate (ATP) and UPRT, i.e. catalyzing the formation of UMP from uracil and phosphoribosyl-α-1-pyrophosphate (PRPP), respectively was confirmed in mutants and double mutants of E. coli [PMID 17143579]. It has been shown that certain enzymes involved in salvage pathways e.g. uracil phosphoribosyltransferase (UPRT) exist in small gene families in plants with the isoforms being differentially expressed either in the cytosol or plastids [PMID 15806101] [PMID 14593172]. The two other enzymes of the Arabidopsis pyrimidine salvage pathway, i.e. the pyrimidin specific 5'-nucleotidase (EC 3.1.3.5) and the uridine nucleosidase (EC 3.2.2.3) have not yet been cloned and remain to be characterized.
